Organism: Fragaria vesca
Source: MapMan bin assignment (PLAZA 5.0)

Import karyopherin (4):
FvH4_4g19270, FvH4_6g07760, FvH4_6g07130, FvH4_7g12721

Export karyopherin (1):
FvH4_7g16830

Export karyopherin (1):
FvH4_6g34890

Karyopherin (1):
FvH4_6g01900

Karyopherin (1):
FvH4_6g04110

Export karyopherin (1):
FvH4_7g04530

Karyopherin (2):
FvH4_5g16030, FvH4_6g54490

Karyopherin (2):
FvH4_4g21110 FvH4_4g20840

Import karyopherin (4):
FvH4_5g11510, FvH4_6g10890, FvH4_6g10970, FvH4_7g32050

Import karyopherin (1):
FvH4_2g15650

Import karyopherin (2):
FvH4_1g28300, FvH4_3g45470

Import karyopherin (1):
FvH4_5g29150

Import karyopherin (1):
FvH4_4g28521

Import karyopherin (1):
FvH4_4g00010

Import karyopherin (1):
FvH4_4g12200

Export karyopherin (1):
FvH4_7g33850

MapMan bin: Protein translocation > nucleus > nucleocytoplasmic transport > cargo receptor activities
Identifier: 23.5.1.2
Parent bin: Protein translocation > nucleus > nucleocytoplasmic transport
Child terms with annotated genes: Protein translocation > nucleus > nucleocytoplasmic transport > cargo receptor activities > import karyopherin (IMPA) (4); Protein translocation > nucleus > nucleocytoplasmic transport > cargo receptor activities > export karyopherin (XPO2) (1); Protein translocation > nucleus > nucleocytoplasmic transport > cargo receptor activities > export karyopherin (XPO3/XPOT) (1); Protein translocation > nucleus > nucleocytoplasmic transport > cargo receptor activities > transport karyopherin (XPO4) (1); Protein translocation > nucleus > nucleocytoplasmic transport > cargo receptor activities > transport karyopherin (XPO5) (1); Protein translocation > nucleus > nucleocytoplasmic transport > cargo receptor activities > export karyopherin (XPO7) (1); Protein translocation > nucleus > nucleocytoplasmic transport > cargo receptor activities > transport karyopherin (TNPO3) (2); Protein translocation > nucleus > nucleocytoplasmic transport > cargo receptor activities > transport karyopherin (PLANTKAP) (2); Protein translocation > nucleus > nucleocytoplasmic transport > cargo receptor activities > import karyopherin (IMB1) (4); Protein translocation > nucleus > nucleocytoplasmic transport > cargo receptor activities > import karyopherin (IMB2) (1); Protein translocation > nucleus > nucleocytoplasmic transport > cargo receptor activities > import karyopherin (IMB3) (2); Protein translocation > nucleus > nucleocytoplasmic transport > cargo receptor activities > import karyopherin (IMB4) (1); Protein translocation > nucleus > nucleocytoplasmic transport > cargo receptor activities > import karyopherin (IMB5) (1); Protein translocation > nucleus > nucleocytoplasmic transport > cargo receptor activities > import karyopherin (KA120) (1); Protein translocation > nucleus > nucleocytoplasmic transport > cargo receptor activities > import karyopherin (SAD2/EMA1) (1); Protein translocation > nucleus > nucleocytoplasmic transport > cargo receptor activities > export karyopherin (XPO1) (1)
